Mannan Metabolism in Cystobacter fuscus DSM 2262
Subsystem of EMBL GEMs Cystobacter fuscus DSM 2262, a genome-scale metabolic model of Cystobacter fuscus DSM 2262. It holds 9 reactions and 3 genes.
The model file names no subsystems; reactions are grouped by the subsystem or pathway that their identifiers have in BiGG, VMH, KEGG or MetaCyc, so a group may be only a fragment of its pathway.

reaction | equation | compartment | EC | gene rule | PMID
Hydrolysis of galactomannan (extracellular) | 149 H2O + Galactomannan (n=600 repeat units mannose, alpha-1,4 man) => 150 Galactomannan(n=4 repeat units mannose, alpha-1,4 man) | extracellular space | - | WP_002628361.1 | -
Hydrolysis of galactomannan (extracellular) | 99 H2O + Galactomannan (n=600 repeat units mannose, alpha-1,4 man) => 100 Galactomannan(n=6 repeat units mannose, alpha-1,4 man) | extracellular space | - | WP_002628361.1 | -
Hydrolysis of galactomannan (extracellular) | 124 H2O + Galactomannan (n=600 repeat units mannose, alpha-1,4 man) => 75 Galactomannan(n=4 repeat units mannose, alpha-1,4 man) + 50 Galactomannan(n=6 repeat units mannose, alpha-1,4 man) | extracellular space | - | WP_002628361.1 | -
Hydrolysis of glucomannan (extracellular) | 149 H2O + Glucomannan (n=600 repeat units, glc beta-1,4 man) => 150 Glucomannan (n=4 repeat units, glc beta-1,4 man) | extracellular space | - | WP_002628361.1 and WP_002629296.1 | -
Hydrolysis of glucomannan (extracellular) | 99 H2O + Glucomannan (n=600 repeat units, glc beta-1,4 man) => 100 Glucomannan (n=6 repeat units, glc beta-1,4 man) | extracellular space | - | WP_002628361.1 and WP_002629296.1 | -
Hydrolysis of glucomannan (extracellular) | 124 H2O + Glucomannan (n=600 repeat units, glc beta-1,4 man) => 75 Glucomannan (n=4 repeat units, glc beta-1,4 man) + 50 Glucomannan (n=6 repeat units, glc beta-1,4 man) | extracellular space | - | WP_002628361.1 and WP_002629296.1 | -
Mannase | H2O + Mannotetraose => D-Mannose + Mannotriose (beta-1,4) | cytosol | - | WP_002628632.1 | -
Mannase | H2O + Mannotriose (beta-1,4) => D-Mannose + Mannobiose (beta-1,4) | cytosol | - | WP_002628632.1 | -
Mannase | H2O + Mannobiose (beta-1,4) => 2 D-Mannose | cytosol | - | WP_002628632.1 | -

Genes: WP_002628361.1, WP_002629296.1, WP_002628632.1